biotin biosynthesis from 8-amino-7-oxononanoate I

Organism: Capsella grandiflora
Source: CgrandifloraCyc enzyme list, placed on PMN pathways by enzyme name (computationally predicted pathway/genome database)

Reactions in order:
1. S-adenosyl-L-methionine + (8S)-8-amino-7-oxononanoate <=> S-adenosyl-4-methylsulfanyl-2-oxobutanoate + (7R,8S)-diaminononanoate (EC 2.6.1.62; DAPASYN-RXN)
   enzyme: 7,8-diaminopelargonic acid synthase, encoded by Cagra.2848s0041
2. (7R,8S)-diaminononanoate + CO2 + ATP => dethiobiotin + phosphate + ADP + 3 H+ (EC 6.3.3.3; DETHIOBIOTIN-SYN-RXN)
   enzyme: dethiobiotin synthetase, encoded by Cagra.2848s0041
3. 2 S-adenosyl-L-methionine + a sulfurated [sulfur carrier] + dethiobiotin + 2 reduced [2Fe-2S] ferredoxin => an unsulfurated [sulfur carrier] + biotin + 2 5'-deoxyadenosine + 2 L-methionine + 2 oxidized [2Fe-2S] ferredoxin (EC 2.8.1.6; 2.8.1.6-RXN)
   enzyme: biotin synthase, encoded by Cagra.1062s0029, Cagra.0917s0013, Cagra.3706s0022, Cagra.2471s0025, Cagra.1981s0035

Genes (6): Cagra.2848s0041, Cagra.1062s0029, Cagra.0917s0013, Cagra.3706s0022, Cagra.2471s0025, Cagra.1981s0035

Identifier: PWY0-1507
Synonyms: biotin biosynthesis from 7-keto-8-aminopelargonate
Pathway class: Biotin Biosynthesis
Linked pathways: (8S)-8-amino-7-oxononanoate -> 8-amino-7-oxononanoate biosynthesis I; (8S)-8-amino-7-oxononanoate -> 8-amino-7-oxononanoate biosynthesis I
Evidence in the reference record: experimental

Summary (from the reference record of this pathway):
General information: biotin is a water soluble, heterocyclic cofactor for a small number of enzymes that facilitate the transfer of CO2 during carboxylation, decarboxylation and transcarboxylation reactions involved in fatty acid and carbohydrate metabolism [PMID 11706201, 15012185]. The biotin-requiring enzymes identified so far (including acetyl-CoA carboxylase, CPLX-6021, propionyl-CoA carboxylase, and pyruvate carboxylase) play essential roles in cell metabolism [PMID 8676868]. Biotin may also have functions in metabolism other than its mere catalytic role as an enzyme cofactor. It has been shown that biotin also carries out non-catalytic functions in the expression of methylcrotonyl-CoA carboxylase in Arabidopsis biotin-auxotroph mutants, by modulating and regulating gene expression [PMID 12644697]. Biotin biosynthesis is found in plants, bacteria (see BIOTIN-SYNTHESIS-PWY) and certain fungi. Although animals and most fungi cannot synthesize their own biotin, a daily intake is required for normal growth and development [PMID 11322938]. The biotin biosynthetic pathway has been explored in detail in bacteria (BIOTIN-SYNTHESIS-PWY). The ongoing success in sequencing whole genomes from other organisms has provided evidence that the general steps in bacterial biotin synthesis are conserved in plants [PMID 11322938]. About this pathway: The biotin pathway has been investigated using biotin-auxotroph mutants of bacteria and Arabidopsis thaliana. In Arabidopsis it could be shown that two enzymes correspond to certain mutations bio1 which has been shown to encode the biotin biosynthetic enzyme 7, 8-diaminopelargonic acid aminotransferase [PMID 8676868] and bio2 which encodes for the biotin synthase [PMID 8680961]. Biotin synthase is regarded as a key enzyme of the pathway. Despite of extensive studies the catalytic mechanism of this last step remains enigmatic and all the components involved in the reaction are not known yet. The reaction involves the insertion of a sulfur atom between the C 6 and C 9 of the imidazolidone ring of dethiobiotin and requires S-adenosyl-methionine (AdoMet) and a physiological reduction system to assemble the thiophene ring of biotin [PMID 0009501126]. During the reaction a radical species is generated by the reductive cleavage of AdoMet to introduce sulfur into dethiobiotin [PMID 11322938, 12714594]. The source of the sulfur in plants is not yet established but it has been proposed that biotin synthase itself may act as immediate sulfur donor hence proposing that biotin synthase is a reactant as well as a catalyst [PMID 9920791]. However, the biotin synthase activity could be clearly demonstrated in Arabidopsis utilizing the synthase and accessory proteins from E. coli [PMID 11706201]. It has been shown that mitochondrial components are necessary for the function of the enzyme, acting similar to the flavodoxin reduction system found in E. coli. The mitochondrial components identified were adrenodoxin, adrenodoxin reductase and cystein desulfurase (Nfs1) which proved to be essential for the plant biotin synthase reaction and accommodates the cellular location of the enzyme [PMID 12714594]. While the plant pathway is very similar to the bacterial one, a stable intermediate (9-mercaptodethiobiotin) was identified from cell cultures of lavender which differs from the pathway found in bacterial cells [PMID 8223585]. This compound is involved in the last step in biotin biosynthesis. The reaction, catalyzed by biotin synthase, is very complex and not yet fully understood. Furthermore, biotin synthase is the only enzyme of the pathway which has been investigated in plants on the molecular level [PMID 8680961, 9428635, 11706201, 12714594]. The enzyme catalyzing the first committed step of the biotin biosynthesis, i.e. 8-amino-7-oxononanoate synthase (AtbioF) is localised in the cytosol and not in the mitochondrium as is the last enzyme of the pathway biotin synthase. That strongly indicates that this pathway is compartimentalized which is also in contrast to the bacterial variant [PMID 16299174]. This complex spatial organization of biotin metabolism is comparable to the tetrahydrofolate biosynthesis (tetrahydrofolate biosynthesis II), another vitamin synthesized only by plants and microorganisms.
